Nitrogen metabolism - Nocardia nova
KEGG pathway nno00910
Organism: Nocardia nova (Prokaryotes > Bacteria > Actinomycetota > Nocardia)
Derived from the reference map by orthology, which does not show that the pathway is active here.
Class: Metabolism > Energy metabolism

Dissimilatory nitrate reduction, nitrate => ammonia (module M00530, complete in this genome)
1) Nitrate => Nitrite. Nitrite + Acceptor + H2O <=> Nitrate + Reduced acceptor (R00798, EC 1.7.99.-). Catalysed by nitrate reductase / nitrite oxidoreductase, alpha subunit: narG1 (NONO_c14480), narG2 (NONO_c40140); nitrate reductase / nitrite oxidoreductase, beta subunit: narH1 (NONO_c14470), narH2 (NONO_c40130); nitrate reductase gamma subunit: narI1 (NONO_c14450), narI2 (NONO_c40110). Alternatively: Nitrate + Hydroquinone <=> Nitrite + Quinone + H2O (R09497, EC 1.7.5.1). Catalysed by nitrate reductase / nitrite oxidoreductase, alpha subunit: narG1, narG2; nitrate reductase / nitrite oxidoreductase, beta subunit: narH1, narH2; nitrate reductase gamma subunit: narI1, narI2.
2) Nitrite => Ammonia. Ammonia + 3 NAD+ + 2 H2O <=> Nitrite + 3 NADH + 3 H+ (R00787, EC 1.7.1.15). Catalysed by nitrite reductase (NADH) large subunit: nirB (NONO_c14140); nitrite reductase (NADH) small subunit: nirD (NONO_c14150).

Further reactions
  Ammonia => L-Glutamine. ATP + L-Glutamate + Ammonia <=> ADP + Orthophosphate + L-Glutamine (R00253, EC 6.3.1.2). Catalysed by glutamine synthetase: NONO_c18270, glnA1 (NONO_c21660), glnA2 (NONO_c21850), NONO_c30310, glnA3 (NONO_c49660).
  L-Glutamate <=> Ammonia. L-Glutamate + NAD+ + H2O <=> 2-Oxoglutarate + Ammonia + NADH + H+ (R00243, EC 1.4.1.2, 1.4.1.3). Catalysed by glutamate dehydrogenase (NAD(P)+): NONO_c43600; glutamate dehydrogenase: gdh1 (NONO_c16250), NONO_c61290.
  L-Glutamate <=> Ammonia. L-Glutamate + NADP+ + H2O <=> 2-Oxoglutarate + Ammonia + NADPH + H+ (R00248, EC 1.4.1.13, 1.4.1.3, 1.4.1.4). Catalysed by glutamate dehydrogenase (NAD(P)+): NONO_c43600; glutamate dehydrogenase (NADP+): gdh2 (NONO_c74810); glutamate synthase (NADPH) large chain: gltB (NONO_c00570); glutamate synthase (NADPH) small chain: gltD (NONO_c00580).
  L-Glutamine => L-Glutamate. 2 L-Glutamate + NADP+ <=> L-Glutamine + 2-Oxoglutarate + NADPH + H+ (R00114, EC 1.4.1.13). Catalysed by glutamate synthase (NADPH) large chain: gltB; glutamate synthase (NADPH) small chain: gltD.
  CO2 => HCO3-. HCO3- + H+ <=> CO2 + H2O (R10092, EC 4.2.1.1). Catalysed by carbonic anhydrase: cynT1 (NONO_c04690), cynT2 (NONO_c15480), NONO_c30970, NONO_c46290, NONO_c46300.
  HCO3- + Cyanate => Carbamate. Cyanate + H+ + HCO3- <=> CO2 + Carbamate (R03546, EC 4.2.1.104). Catalysed by cyanate lyase: cynS (NONO_c15470).
  2-Nitropropane => Nitrite. Ethylnitronate + Oxygen + Reduced FMN <=> Acetaldehyde + Nitrite + FMN + H2O (R00025, EC 1.13.12.16). Catalysed by nitronate monooxygenase: NONO_c08110, NONO_c25090, NONO_c50390, NONO_c47940, NONO_c27640.
  Formamide => Ammonia + Formate. Formamide + H2O <=> Formate + Ammonia (R00524, EC 3.5.1.49). Catalysed by formamidase: amdA (NONO_c22730).

Other genes on the map
  NONO_c14100: putative nitrite-nitrate transporter [K02575]
  NONO_c14130: putative nitrite-nitrate transporter [K02575]

Modules complete in this genome
  Dissimilatory nitrate reduction, nitrate => ammonia (M00530)
